L-phenylalanine degradation in Micromonospora coxensis

Class: Amino-acid degradation. Proteins placed by automatic annotation (unreviewed entries).

Other members. Genes: GA0070614_2867 (A0A1C5IIT9)
